MapMan bin: Nutrient uptake > nitrogen assimilation > nitrate assimilation > nitrate reductase
Species: Lotus japonicus
Database: MapMan bin assignment (PLAZA 5.0)
Identifier: 25.1.3.1
Parent bin: Nutrient uptake > nitrogen assimilation > nitrate assimilation

Genes assigned to this bin (1):
- Lj1g0019275
